Pathway: Epstein-Barr virus infection - Ursus arctos (brown bear)
KEGG pathway uah05169
Organism: Ursus arctos (brown bear) (Eukaryotes > Animals > Mammals > Carnivora)
The steps and any description are KEGG's general ones. This genome's genes are matched to them by orthology.
Class: Human Diseases > Infectious disease: viral

Interactions and regulation (reference wiring, genes placed by orthology)
- TLR2 activates MYD88.
- MYD88 activates IRAK4/IRAK1.
- IRAK4/IRAK1 activates TAB1/TAB2.
- NFKB1/RELA dissociates from NFKBIB/NFKBIA/NFKBIE.
- NFKB1/RELA induces expression of TNF and IL6.
- FAS activates FADD.
- FADD activates CASP8.
- CASP8 activates CASP3 and BID.
- BID activates BAX/BAK1.
- BAX/BAK1 indirectly activates 113248234 [CYC]/113261698 [CYC]/113263367 [CYC].
- 113248234 [CYC]/113261698 [CYC]/113263367 [CYC] activates APAF1.
- APAF1 activates CASP9.
- CASP9 activates CASP3.
- EIF2AK2 activates FADD.
- RIGI activates MAVS.
- MAVS activates the complex of TRAF6 + MAP3K7 + TAB1/TAB2 and TRAF3.
- The complex of TRAF6 + MAP3K7 + TAB1/TAB2 activates CHUK/IKBKB/IKBKG by phosphorylation.
- CHUK/IKBKB/IKBKG phosphorylates NFKBIB/NFKBIA/NFKBIE.
- TRAF3 activates the complex of TBK1 + IKBKE.
- The complex of TBK1 + IKBKE activates IRF7 and IRF3 by phosphorylation.
- IRF3 induces expression of 113260290 [IFNA] group (113260290 [IFNA], 113260291 [IFNA], 113260293 [IFNA], 113260294 [IFNA], 125283239 [IFNA], 125283240 [IFNA], 125283241 [IFNA], 125283243 [IFNA], 125283244 [IFNA], 125283245 [IFNA], 125283246 [IFNA], 125283247 [IFNA], 125283248 [IFNA]) and IFNB1.
- IRF7 induces expression of 113260290 [IFNA] group and IFNB1.
- IFNB1 group (IFNB1, 113260290 [IFNA], 113260291 [IFNA], 113260293 [IFNA], 113260294 [IFNA], 125283239 [IFNA], 125283240 [IFNA], 125283241 [IFNA], 125283243 [IFNA], 125283244 [IFNA], 125283245 [IFNA], 125283246 [IFNA], 125283247 [IFNA], 125283248 [IFNA]) activates IFNAR1/IFNAR2.
- IFNAR1/IFNAR2 activates JAK1 and TYK2.
- JAK1 activates the complex of STAT1 + STAT2 + IRF9.
- The complex of STAT1 + STAT2 + IRF9 induces expression of EIF2AK2, OAS3/OAS1, IRF7, CXCL10 and ISG15.
- TYK2 activates the complex of STAT1 + STAT2 + IRF9.
- The complex of TAP1/TAP2 + TAPBP binds the complex of PDIA3 + CALR.
- The complex of PDIA3 + CALR binds 113243704 [MHC1] group (113243704 [MHC1], 113243706 [MHC1], 113243878 [MHC1], 113249452 [MHC1], 113250163 [MHC1], 113261534 [MHC1], 113264228 [MHC1], 123000236 [MHC1], 125283564 [MHC1]).
- 113243704 [MHC1] group binds B2M.
- The complex of SIN3A + SAP30L/SAP30 + CIRSR + NCOR2 + HDAC2/HDAC1 inhibits RBPJL/RBPJ.
- RBPJL/RBPJ induces expression of CR2, HES1, FCER2, RUNX3 and MYC.
- USP7 activates TP53.
- TP53 induces expression of CDKN1A, GADD45B/GADD45A/GADD45G, BAX, BAK1, DDB2 and POLK.
- TRAF3/TRAF5 indirectly activates PIK3CB group (PIK3CB, PIK3CA, PIK3CD, PIK3R3, PIK3R1, PIK3R2) and MAP3K14.
- MAP3K14 activates CHUK by phosphorylation.
- CHUK activates RELB/NFKB2 by phosphorylation.
- RELB/NFKB2 induces expression of FCER2, ENTPD8 group (ENTPD8, ENTPD1, ENTPD3, 113248403 [ENTPD1_3_8]), CD40, CD44, ITGAL, CD58, ICAM1, VIM, TNFAIP3 and BCL2.
- PIK3CB group activates Phosphatidylinositol-3,4,5-trisphosphate.
- Phosphatidylinositol-3,4,5-trisphosphate activates AKT2/AKT3/AKT1.
- NFKB1/RELA induces expression of FCER2, ENTPD8 group, CD40, CD44, ITGAL, CD58, ICAM1, VIM, TNFAIP3 and BCL2.
- MDM2 inhibits TP53 by ubiquitination.
- TRADD indirectly activates MAP3K14.
- TRADD activates the complex of TRAF6 + TAB1/TAB2 + MAP3K7 and the complex of TRAF2/113248591 [TRAF2] + RIPK1.
- The complex of TRAF2/113248591 [TRAF2] + RIPK1 activates MAP2K3/MAP2K6.
- MAP2K3/MAP2K6 activates MAPK11 group (MAPK11, MAPK12, MAPK14, MAPK13) by phosphorylation.
- MAPK11 group activates JUN by phosphorylation.
- JUN induces expression of FCER2, ENTPD8 group, CD40, CD44, ITGAL, CD58, ICAM1, VIM, TNFAIP3 and BCL2.
- MAP3K7 activates CHUK/IKBKB/IKBKG and MAP2K4/MAP2K7 by phosphorylation.
- MAP2K4/MAP2K7 activates MAPK8/MAPK9/MAPK10 by phosphorylation.
- MAPK8/MAPK9/MAPK10 activates JUN by phosphorylation.
- NEDD4 inhibits LYN and SYK by ubiquitination.
- SYK activates PIK3CB group.
- PIK3CB group activates RAC1.
- LYN activates PIK3CB group.
- JAK3 activates the complex of STAT1 + STAT3.
- SKP2 inhibits CDKN1B by ubiquitination.
- CDKN1B inhibits the complex of CDK4/CDK6 + CCND1/CCND2/CCND3 and the complex of CDK2 + CCNA1 group (CCNA1, CCNA2, CCNE1, CCNE2).
- The complex of CDK2 + CCNA1 group phosphorylates RB1.
- RB1 dissociates from E2F1/E2F2/E2F3.
- The complex of CDK4/CDK6 + CCND1/CCND2/CCND3 phosphorylates RB1.
- CDKN1A inhibits the complex of CDK4/CDK6 + CCND1/CCND2/CCND3 and the complex of CDK2 + CCNA1 group.
- SKP2 activates RB1 by ubiquitination.
- 113267145 [IGH] activates LYN and SYK.
- SYK activates the complex of BTK + BLNK.
- SYK indirectly activates SYK.
- The complex of BTK + BLNK activates PLCG2.
- PLCG2 activates D-myo-Inositol 1,4,5-trisphosphate.
- LYN activates the complex of BTK + BLNK.
- LYN indirectly activates LYN.

Genes
- PIK3CB (113253989): phosphatidylinositol 4,5-bisphosphate 3-kinase catalytic subunit beta isoform isoform X1 [K00922; EC 2.7.1.153]
- PIK3CA (113254799): phosphatidylinositol 4,5-bisphosphate 3-kinase catalytic subunit alpha isoform [K00922; EC 2.7.1.153]
- PIK3CD (113270537): phosphatidylinositol 4,5-bisphosphate 3-kinase catalytic subunit delta isoform isoform X1 [K00922; EC 2.7.1.153]
- 113248403: ectonucleoside triphosphate diphosphohydrolase 8-like isoform X1 [K01510; EC 3.6.1.5]
- ENTPD8 (113248440): ectonucleoside triphosphate diphosphohydrolase 8 isoform X1 [K01510; EC 3.6.1.5]
- ENTPD1 (113251758): ectonucleoside triphosphate diphosphohydrolase 1 [K01510; EC 3.6.1.5]
- ENTPD3 (113253806): ectonucleoside triphosphate diphosphohydrolase 3 [K01510; EC 3.6.1.5]
- APAF1 (113256111): apoptotic protease-activating factor 1 isoform X1 [K02084]
- CDK4 (113256363): cyclin-dependent kinase 4 [K02089; EC 2.7.11.22]
- CDK6 (113259981): cyclin-dependent kinase 6 [K02091; EC 2.7.11.22]
- BAX (113243322): apoptosis regulator BAX isoform X1 [K02159]
- BCL2 (113253490): apoptosis regulator Bcl-2 isoform X3 [K02161]
- CASP3 (113262259): caspase-3 isoform X3 [K02187; EC 3.4.22.56]
- CDK2 (113256451): cyclin-dependent kinase 2 isoform X1 [K02206; EC 2.7.11.22]
- FADD (113243978): FAS-associated death domain protein [K02373]
- NFKB1 (113263101): nuclear factor NF-kappa-B p105 subunit isoform X3 [K02580]
- NFKBIB (113243600): NF-kappa-B inhibitor beta isoform X1 [K02581]
- PIK3R3 (113254730): phosphatidylinositol 3-kinase regulatory subunit gamma isoform X2 [K02649]
- PIK3R1 (113255266): phosphatidylinositol 3-kinase regulatory subunit alpha isoform X1 [K02649]
- PIK3R2 (113256705): phosphatidylinositol 3-kinase regulatory subunit beta [K02649]
- RIPK1 (113264397): receptor-interacting serine/threonine-protein kinase 1 isoform X1 [K02861; EC 2.7.11.1]
- PSMD2 (113254324): 26S proteasome non-ATPase regulatory subunit 2 [K03028]
- PSMD4 (113246142): 26S proteasome non-ATPase regulatory subunit 4 isoform X2 [K03029]
- PSMD14 (113250841): 26S proteasome non-ATPase regulatory subunit 14 [K03030]
- PSMD8 (113243618): 26S proteasome non-ATPase regulatory subunit 8 [K03031]
- PSMD1 (113250358): 26S proteasome non-ATPase regulatory subunit 1 isoform X1 [K03032]
- PSMD3 (113265502): 26S proteasome non-ATPase regulatory subunit 3 isoform X2 [K03033]
- PSMD12 (113265256): 26S proteasome non-ATPase regulatory subunit 12 [K03035]
- PSMD11 (113268987): 26S proteasome non-ATPase regulatory subunit 11 isoform X1 [K03036]
- 113247228: 26S proteasome regulatory subunit N7 [K03037]
- PSMD6 (113257041): 26S proteasome non-ATPase regulatory subunit 6 [K03037]
- PSMD7 (113252438): 26S proteasome non-ATPase regulatory subunit 7 [K03038]
- PSMD13 (113248771): 26S proteasome non-ATPase regulatory subunit 13 isoform X1 [K03039]
- PSMC2 (113258947): 26S proteasome regulatory subunit 7 [K03061]
- PSMC1 (113267368): 26S proteasome regulatory subunit 4 [K03062]
- PSMC4 (113243578): 26S proteasome regulatory subunit 6B [K03063]
- PSMC6 (113242371): 26S proteasome regulatory subunit 10B [K03064]
- PSMC3 (113264959): 26S proteasome regulatory subunit 6A isoform X2 [K03065]
- PSMC5 (113265286): 26S proteasome regulatory subunit 8 isoform X1 [K03066]
- TNF (113243711): tumor necrosis factor [K03156]
- CD40 (113258674): tumor necrosis factor receptor superfamily member 5 isoform X2 [K03160]
- TRADD (113252355): tumor necrosis factor receptor type 1-associated DEATH domain protein isoform X1 [K03171]
- 113248591: TNF receptor-associated factor 2 isoform X1 [K03173; EC 2.3.2.27]
- TRAF2 (113248645): TNF receptor-associated factor 2 isoform X3 [K03173; EC 2.3.2.27]
- TRAF3 (113267235): TNF receptor-associated factor 3 isoform X2 [K03174]
- TRAF6 (113265029): TNF receptor-associated factor 6 [K03175; EC 2.3.2.27]
- POLK (113255198): DNA polymerase kappa [K03511; EC 2.7.7.7]
- SKP2 (113260895): S-phase kinase-associated protein 2 [K03875]
- CR2 (113242610): complement receptor type 2 isoform X4 [K04012]
- MYC (113252726): myc proto-oncogene protein [K04377]
- FAS (113258968): tumor necrosis factor receptor superfamily member 6 isoform X1 [K04390]
- RAC1 (113267943): ras-related C3 botulinum toxin substrate 1 isoform X2 [K04392]
- CASP8 (113250592): caspase-8 [K04398; EC 3.4.22.61]
- CASP9 (113270476): caspase-9 [K04399; EC 3.4.22.62]
- GADD45B (113242768): growth arrest and DNA damage-inducible protein GADD45 beta [K04402]
- GADD45A (113254548): growth arrest and DNA damage-inducible protein GADD45 alpha [K04402]
- GADD45G (113270128): growth arrest and DNA damage-inducible protein GADD45 gamma [K04402]
- TAB1 (113241761): TGF-beta-activated kinase 1 and MAP3K7-binding protein 1 isoform X1 [K04403]
- TAB2 (113259542): TGF-beta-activated kinase 1 and MAP3K7-binding protein 2 [K04404]
- MAP3K7 (113264818): mitogen-activated protein kinase kinase kinase 7 isoform X1 [K04427; EC 2.7.11.25]
- MAP2K4 (113271224): dual specificity mitogen-activated protein kinase kinase 4 isoform X2 [K04430; EC 2.7.12.2]
- MAP2K7 (113242915): dual specificity mitogen-activated protein kinase kinase 7 isoform X1 [K04431; EC 2.7.12.2]
- MAP2K3 (113271318): dual specificity mitogen-activated protein kinase kinase 3 [K04432; EC 2.7.12.2]
- MAP2K6 (113265227): dual specificity mitogen-activated protein kinase kinase 6 isoform X2 [K04433; EC 2.7.12.2]
- MAPK8 (113243106): mitogen-activated protein kinase 8 isoform X2 [K04440; EC 2.7.11.24]
- MAPK9 (113261548): mitogen-activated protein kinase 9 isoform X1 [K04440; EC 2.7.11.24]
- MAPK10 (113263180): mitogen-activated protein kinase 10 isoform X1 [K04440; EC 2.7.11.24]
- MAPK11 (113241613): mitogen-activated protein kinase 11 [K04441; EC 2.7.11.24]
- MAPK12 (113241615): mitogen-activated protein kinase 12 [K04441; EC 2.7.11.24]
- MAPK14 (113243852): mitogen-activated protein kinase 14 isoform X1 [K04441; EC 2.7.11.24]
- MAPK13 (113243854): mitogen-activated protein kinase 13 [K04441; EC 2.7.11.24]
- JUN (113254611): transcription factor Jun [K04448]
- TP53 (113271152): cellular tumor antigen p53 isoform X1 [K04451]
- AKT2 (113243572): RAC-beta serine/threonine-protein kinase isoform X2 [K04456; EC 2.7.11.1]
- AKT3 (113262966): RAC-gamma serine/threonine-protein kinase isoform X1 [K04456; EC 2.7.11.1]
- AKT1 (113267192): RAC-alpha serine/threonine-protein kinase isoform X1 [K04456; EC 2.7.11.1]
- MAP3K14 (113265323): mitogen-activated protein kinase kinase kinase 14 isoform X2 [K04466; EC 2.7.11.25]
- CHUK (113251823): inhibitor of nuclear factor kappa-B kinase subunit alpha isoform X1 [K04467; EC 2.7.11.10]
- NFKB2 (113251868): nuclear factor NF-kappa-B p100 subunit isoform X1 [K04469]
- CCND1 (113243982): G1/S-specific cyclin-D1 [K04503]
- STAT3 (113265422): signal transducer and activator of transcription 3 isoform X1 [K04692]
- IRF9 (113245987): LOW QUALITY PROTEIN: interferon regulatory factor 9 [K04693]
- BID (113258065): BH3-interacting domain death agonist [K04726]
- MYD88 (113253781): myeloid differentiation primary response protein MyD88 isoform X1 [K04729]
- IRAK1 (113247859): interleukin-1 receptor-associated kinase 1 isoform X1 [K04730; EC 2.7.11.1]
- IRAK4 (113257718): interleukin-1 receptor-associated kinase 4 isoform X1 [K04733; EC 2.7.11.1]
- NFKBIA (113266131): NF-kappa-B inhibitor alpha [K04734]
- RELA (113244102): LOW QUALITY PROTEIN: transcription factor p65 [K04735]
- IFNAR1 (113264796): interferon alpha/beta receptor 1 [K05130]
- IFNAR2 (113264906): interferon alpha/beta receptor 2 isoform X1 [K05131]
- IL6 (113261280): interleukin-6 [K05405]
- TBK1 (113256330): serine/threonine-protein kinase TBK1 isoform X1 [K05410; EC 2.7.11.10]
- IRF3 (113243290): interferon regulatory factor 3 isoform X2 [K05411]
- 113260290: interferon alpha [K05414]
- 113260291: interferon alpha [K05414]
- 113260293: interferon alpha [K05414]
- 113260294: interferon alpha [K05414]
- 125283239: interferon alpha [K05414]
- 125283240: interferon alpha [K05414]
- 125283241: interferon alpha [K05414]
- 125283243: interferon alpha [K05414]
- 125283244: interferon alpha [K05414]
- 125283245: interferon alpha [K05414]
- 125283246: interferon alpha [K05414]
- 125283247: interferon alpha [K05414]
- 125283248: interferon alpha [K05414]
- IFNB1 (113260295): interferon beta [K05415]
- TAP1 (113243781): antigen peptide transporter 1 [K05653; EC 7.4.2.14]
- TAP2 (113243780): antigen peptide transporter 2 [K05654; EC 7.4.2.14]
- ITGAL (113267681): integrin alpha-L isoform X1 [K05718]
- LYN (113268089): tyrosine-protein kinase Lyn isoform X1 [K05854; EC 2.7.10.2]
- SYK (113270132): tyrosine-protein kinase SYK isoform X1 [K05855; EC 2.7.10.2]
- PLCG2 (113252535): 1-phosphatidylinositol 4,5-bisphosphate phosphodiesterase gamma-2 isoform X1 [K05859; EC 3.1.4.11]
- NFKBIE (113261039): NF-kappa-B inhibitor epsilon [K05872]
- RBPJL (113258648): recombining binding protein suppressor of hairless-like protein [K06053]
- RBPJ (113266766): recombining binding protein suppressor of hairless isoform X4 [K06053]
- HES1 (113253430): transcription factor HES-1 [K06054]
- SNW1 (113270280): SNW domain-containing protein 1 [K06063]
- NCOR2 (113266878): nuclear receptor corepressor 2 isoform X1 [K06065]
- CIRSR (113250759): CBF1 interacting corepressor [K06066]
- HDAC2 (113264707): histone deacetylase 2 [K06067; EC 3.5.1.98]
- HDAC1 (113268357): histone deacetylase 1 isoform X2 [K06067; EC 3.5.1.98]
- CD44 (113265043): CD44 antigen isoform X1 [K06256]
- CD3D (113260002): T-cell surface glycoprotein CD3 delta chain [K06450]
- CD3E (113260003): T-cell surface glycoprotein CD3 epsilon chain [K06451]
- CD3G (113260001): T-cell surface glycoprotein CD3 gamma chain [K06452]
- CD247 (113262884): T-cell surface glycoprotein CD3 zeta chain isoform X1 [K06453]
- CD19 (113267624): B-lymphocyte antigen CD19 [K06465]
- FCER2 (113242923): low affinity immunoglobulin epsilon Fc receptor isoform X1 [K06468]
- ICAM1 (113242979): intercellular adhesion molecule 1 [K06490]
- CD58 (113244380): lymphocyte function-associated antigen 3 isoform X1 [K06492]
- RB1 (113251325): retinoblastoma-associated protein [K06618]
- E2F3 (113264513): transcription factor E2F3 isoform X2 [K06620]
- CDKN1B (113257870): cyclin-dependent kinase inhibitor 1B [K06624]
- CDKN1A (113243864): cyclin-dependent kinase inhibitor 1 [K06625]
- CCNE1 (113244704): G1/S-specific cyclin-E1 [K06626]
- CCNE2 (113252919): G1/S-specific cyclin-E2 [K06626]
- CCNA1 (113251259): cyclin-A1 [K06627]
- CCNA2 (113255629): cyclin-A2 [K06627]
- MDM2 (113256295): E3 ubiquitin-protein ligase Mdm2 isoform X1 [K06643; EC 2.3.2.27]
- 113243704: DLA class I histocompatibility antigen, A9/A9 alpha chain-like isoform X1 [K06751]
- 113243706: patr class I histocompatibility antigen, A-2 alpha chain [K06751]
- 113243878: class I histocompatibility antigen, Gogo-OKO alpha chain [K06751]
- 113249452: HLA class I histocompatibility antigen, A-11 alpha chain-like isoform X1 [K06751]
- 113250163: DLA class I histocompatibility antigen, A9/A9 alpha chain isoform X1 [K06751]
- 113261534: H-2 class I histocompatibility antigen, Q10 alpha chain-like isoform X1 [K06751]
- 113264228: LOW QUALITY PROTEIN: HLA class I histocompatibility antigen, A-3 alpha chain [K06751]
- 123000236: patr class I histocompatibility antigen, A-126 alpha chain [K06751]
- 125283564: DLA class I histocompatibility antigen, A9/A9 alpha chain isoform X2 [K06751]
- 113243684: LOW QUALITY PROTEIN: HLA class II histocompatibility antigen, DP alpha 1 chain [K06752]
- 113243685: MHC class II antigen [K06752]
- 113243774: HLA class II histocompatibility antigen, DR alpha chain [K06752]
- 113243775: DLA class II histocompatibility antigen, DR-1 beta chain isoform X2 [K06752]
- 113243776: SLA class II histocompatibility antigen, DQ haplotype D alpha chain [K06752]
- 113243777: HLA class II histocompatibility antigen, DQ beta 1 chain isoform X3 [K06752]
- 113243778: DLA class II histocompatibility antigen, DR-1 beta chain-like [K06752]
- 113243779: HLA class II histocompatibility antigen, DO beta chain isoform X1 [K06752]
- 113243784: HLA class II histocompatibility antigen, DM beta chain isoform X1 [K06752]
- 113243786: HLA class II histocompatibility antigen, DM alpha chain isoform X1 [K06752]
- 113243788: HLA class II histocompatibility antigen, DO alpha chain [K06752]
- 113267145: uncharacterized protein LOC113267145 [K06856]
- IKBKB (113245546): inhibitor of nuclear factor kappa-B kinase subunit beta isoform X2 [K07209; EC 2.7.11.10]
- IKBKG (113247832): NF-kappa-B essential modulator isoform X1 [K07210]
- IKBKE (113242466): inhibitor of nuclear factor kappa-B kinase subunit epsilon isoform X1 [K07211; EC 2.7.11.10]
- BTK (113244303): tyrosine-protein kinase BTK [K07370; EC 2.7.10.2]
- BLNK (113251766): B-cell linker protein isoform X4 [K07371]
- VIM (113241367): vimentin [K07606]
- B2M (113241942): beta-2-microglobulin [K08055]
- PDIA3 (113241953): protein disulfide-isomerase A3 [K08056; EC 5.3.4.1]
- CALR (113247206): calreticulin [K08057]
- TAPBP (113243801): TAP binding protein (tapasin) [K08058]
- 113248234: LOW QUALITY PROTEIN: cytochrome c, testis-specific-like [K08738]
- 113261698: cytochrome c [K08738]
- 113263367: cytochrome c [K08738]
- RELB (113243449): transcription factor RelB [K09253]
- RUNX3 (113268494): runt-related transcription factor 3 isoform X1 [K09279]
- E2F2 (113268523): transcription factor E2F2 [K09389]
- IRF7 (113248784): interferon regulatory factor 7 [K09447]
- TRAF5 (113262665): TNF receptor-associated factor 5 [K09849]
- DDB2 (113264969): DNA damage-binding protein 2 [K10140]
- CCND2 (113258003): G1/S-specific cyclin-D2 [K10151]
- CCND3 (113261302): G1/S-specific cyclin-D3 isoform X1 [K10152]
- TLR2 (113255769): toll-like receptor 2 [K10159]
- NEDD4 (113269654): E3 ubiquitin-protein ligase NEDD4 isoform X1 [K10591; EC 2.3.2.26]
- 113265359: uncharacterized protein LOC113265359 [K10785]
- SEM1 (113260424): 26S proteasome complex subunit SEM1 [K10881]
- SEM1 (113261105): 26S proteasome complex subunit SEM1 [K10881]
- JAK1 (113254577): tyrosine-protein kinase JAK1 [K11217; EC 2.7.10.2]
- JAK3 (113256691): tyrosine-protein kinase JAK3 [K11218; EC 2.7.10.2]
- TYK2 (113242985): non-receptor tyrosine-protein kinase TYK2 isoform X2 [K11219; EC 2.7.10.2]
- STAT1 (113250654): signal transducer and activator of transcription 1-alpha/beta isoform X2 [K11220]
- STAT2 (113256419): signal transducer and activator of transcription 2 isoform X1 [K11221]
- SIN3A (113240989): paired amphipathic helix protein Sin3a [K11644]
- USP7 (113270814): ubiquitin carboxyl-terminal hydrolase 7 isoform X2 [K11838; EC 3.4.19.12]
- TNFAIP3 (113259486): tumor necrosis factor alpha-induced protein 3 isoform X2 [K11859; EC 3.4.19.12]
- ISG15 (113270654): ubiquitin-like protein ISG15 [K12159]
- RIGI (113260537): antiviral innate immune response receptor RIG-I isoform X1 [K12646; EC 5.6.2.6]
- MAVS (113258384): mitochondrial antiviral-signaling protein isoform X1 [K12648]
- CXCL10 (113263254): C-X-C motif chemokine 10 [K12671]
- BAK1 (113243812): bcl-2 homologous antagonist/killer [K14021]
- OAS3 (113266813): 2'-5'-oligoadenylate synthase 3 [K14216; EC 2.7.7.84]
- OAS1 (113266985): 2'-5'-oligoadenylate synthase 1-like [K14216; EC 2.7.7.84]
- EIF2AK2 (113241346): interferon-induced, double-stranded RNA-activated protein kinase isoform X1 [K16195; EC 2.7.11.1]
- BCL2L11 (113242278): bcl-2-like protein 11 isoform X3 [K16341]
- E2F1 (113258272): transcription factor E2F1 isoform X2 [K17454]
- SAP30L (113263997): histone deacetylase complex subunit SAP30L [K19202]
- SAP30 (113269904): histone deacetylase complex subunit SAP30 [K19202]
- TAPBPL (113257982): tapasin-related protein [K28445]
